RNA degradation - Niabella ginsenosidivorans
KEGG pathway nia03018
Organism: Niabella ginsenosidivorans (Prokaryotes > Bacteria > Bacteroidota > Niabella)
The steps and any description are KEGG's general ones. This genome's genes are matched to them by orthology.
Class: Genetic Information Processing > Folding, sorting and degradation

[Genes]
  A8C56_16430: phosphopyruvate hydratase [K01689; EC 4.2.1.11]
  A8C56_11740: polyribonucleotide nucleotidyltransferase [K00962; EC 2.7.7.8]
  A8C56_21405: DEAD/DEAH box helicase [K11927; EC 5.6.2.7]
  A8C56_08730: ribonuclease R [K12573; EC 3.1.13.1]
  A8C56_09920: DEAD/DEAH box helicase [K05592; EC 5.6.2.7]
  A8C56_00470: recombinase RecQ [K03654; EC 5.6.2.4]
  A8C56_21505: ATP-dependent DNA helicase RecQ [K03654; EC 5.6.2.4]
  A8C56_21105: transcription termination factor Rho [K03628]
  A8C56_12070: ribonuclease Y [K18682; EC 3.1.-.-]
  A8C56_09155: molecular chaperone DnaK [K04043]
  A8C56_05555: molecular chaperone DnaK [K04043]
  A8C56_09315: chaperonin GroL [K04077; EC 5.6.1.7]
  A8C56_06930: polyphosphate kinase 1 [K00937; EC 2.7.4.1]
  A8C56_23030: polyphosphate kinase 1 [K00937; EC 2.7.4.1]
  A8C56_00715: tRNA nucleotidyltransferase [K00970; EC 2.7.7.19]
